Carbohydrate-active enzymes of one genome, by CAZy family (locus or protein name [GenBank protein]).
Glycoside Hydrolases (GH) in 16 proteins; GlycosylTransferases (GT) in 49 proteins; Carbohydrate Esterases (CE) in 1 proteins; Carbohydrate-Binding Modules (CBM) in 6 proteins

GH3 (1): ACO1KD_11095 [XSB23449.1]
GH5 (1): ACO1KD_19040 [XSB26518.1]
GH13 (1): ACO1KD_06520 [XSB25814.1]
GH18 (2): ACO1KD_09335 [XSB23125.1]; ACO1KD_15550 [XSB24237.1]
GH23 (2): ACO1KD_14465 [XSB24049.1]; ACO1KD_19345 [XSB26570.1]
GH25 (1): ACO1KD_12710 [XSB23742.1]
GH31 (1): ACO1KD_12475 [XSB23696.1]
GH36 (1): ACO1KD_12365 [XSB23676.1]
GH42 (1): ACO1KD_00160 [XSB24684.1]
GH43 (1): ACO1KD_12905 (fragment) [XSB23773.1]
GH102 (1): ACO1KD_16280 [XSB24366.1]
GH171 (2): ACO1KD_08505 [XSB26161.1]; ACO1KD_15495 [XSB24228.1]
GHnc (1): ACO1KD_17520 [XSB24595.1]
GT2 (15): ACO1KD_07335 [XSB25963.1]; ACO1KD_15160 [XSB24169.1]; ACO1KD_08390 [XSB26142.1]; ACO1KD_07370 [XSB25970.1]; ACO1KD_07365 [XSB25969.1]; ACO1KD_15090 [XSB24157.1]; ACO1KD_07360 [XSB25968.1]; ACO1KD_08790 [XSB26214.1]; ACO1KD_08300 [XSB26129.1]; ACO1KD_07325 [XSB25961.1]; ACO1KD_12585 [XSB23717.1]; ACO1KD_12945 [XSB23780.1]; ACO1KD_07330 [XSB25962.1]; ACO1KD_11635 [XSB23549.1]; ACO1KD_02315 [XSB25066.1]
GT4 (11): ACO1KD_01050 [XSB24845.1]; ACO1KD_01055 [XSB24846.1]; ACO1KD_07260 [XSB25948.1]; ACO1KD_09175 [XSB26286.1]; ACO1KD_01045 [XSB24844.1]; ACO1KD_03210 [XSB25219.1]; ACO1KD_10055 [XSB23261.1]; ACO1KD_18875 [XSB26487.1]; ACO1KD_03370 [XSB25249.1]; ACO1KD_07280 [XSB25952.1]; ACO1KD_17410 [XSB24573.1]
GT9 (2): ACO1KD_09180 [XSB26287.1]; ACO1KD_11555 [XSB23534.1]
GT19 (1): ACO1KD_05075 (LpxB) [XSB25550.1]
GT26 (1): ACO1KD_08360 [XSB26139.1]
GT28 (1): ACO1KD_08605 [XSB26179.1]
GT30 (1): ACO1KD_06565 [XSB25823.1]
GT51 (6): ACO1KD_02970 [XSB25178.1]; ACO1KD_04760 [XSB25495.1]; ACO1KD_09245 (PbpC) [XSB26375.1]; ACO1KD_04865 [XSB25515.1]; ACO1KD_05595 [XSB25646.1]; ACO1KD_16400 [XSB24388.1]
GT89 (2): ACO1KD_08320 (fragment) [XSB26132.1]; ACO1KD_18180 [XSB26654.1]
GT119 (2): ACO1KD_11800 (RodA) [XSB23579.1]; ACO1KD_08600 [XSB26178.1]
GT121 (2): ACO1KD_09165 (fragment) [XSB26373.1]; ACO1KD_08785 [XSB26213.1]
GTnc (5): ACO1KD_18870 [XSB26486.1]; ACO1KD_07115 [XSB25924.1]; ACO1KD_07230 [XSB25944.1]; ACO1KD_07310 [XSB25958.1]; ACO1KD_07300 [XSB25956.1]
CE11 (1): ACO1KD_10025 (LpxC) [XSB23255.1]
CBM50 (4): ACO1KD_10330 [XSB26384.1]; ACO1KD_17225 [XSB24539.1]; ACO1KD_01385 [XSB24903.1]; ACO1KD_13060 [XSB23799.1]
CBM50+CBM50 (1): ACO1KD_04855 [XSB25513.1]
CBMnc (1): ACO1KD_07985 [XSB26077.1]

Name of this entry: Leptospira interrogans serovar Autumnalis USDA ATL-010.